Organism: Thermosipho melanesiensis BI429. Proteins placed by automatic annotation (unreviewed entries).

Member: tRNA uracil 4-sulfurtransferase (EC 2.8.1.4). Genes: thiI (Tmel_0130, A6LJA6)
  [ThiI sulfur-carrier protein]-S-sulfanyl-L-cysteine + a uridine in tRNA + 2 reduced [2Fe-2S]-[ferredoxin] + ATP + H(+) = [ThiI sulfur-carrier protein]-L-cysteine + a 4-thiouridine in tRNA + 2 oxidized [2Fe-2S]-[ferredoxin] + AMP + diphosphate [RHEA:24176]
  [ThiS sulfur-carrier protein]-C-terminal Gly-Gly-AMP + S-sulfanyl-L-cysteinyl-[cysteine desulfurase] + AH2 = [ThiS sulfur-carrier protein]-C-terminal-Gly-aminoethanethioate + L-cysteinyl-[cysteine desulfurase] + A + AMP + 2 H(+) [RHEA:43340]
Member: sulfide-dependent adenosine diphosphate thiazole synthase (EC 2.4.2.59). Genes: thi4 (Tmel_1590, A6LND3)
  hydrogen sulfide + glycine + NAD(+) = ADP-5-ethyl-4-methylthiazole-2-carboxylate + nicotinamide + 3 H2O + H(+) [RHEA:55704]

Pathway: thiamine diphosphate biosynthesis (cofactor biosynthesis) in Thermosipho melanesiensis BI429.
